Reactions with no subsystem in Bacteroides ndongoniae (metagenomic species pangenome msp_0217) (part 2 of 3)
Subsystem of Gut microbiome atlas model msp_0217, a genome-scale metabolic model of Bacteroides ndongoniae (metagenomic species pangenome msp_0217). It holds 543 reactions.

175. Phosphatidylserine decarboxylase (n-C16:1) (rxn09201), EC 4.1.1.65
   2 H+ + phosphatidylserine dihexadec-9-enoyl ⇌ CO2 + phosphatidylethanolamine dihexadec-9enoyl  (cytosol)

176. cyclopropane fatty acid synthase (Phosphatidylethanolamine, n-C16:0) (rxn08206), EC 2.1.1.79
   2 S-Adenosyl-L-methionine + phosphatidylethanolamine dihexadec-9enoyl → 2 S-Adenosyl-homocysteine + 3 H+ + cyclopropane phosphatidylethanolamine dihexadec-9,10-cyclo-anoyl  (cytosol)

177. S-Adenosyl-L-methionine:uroporphyrin-III C-methyltransferase (rxn02776), EC 2.1.1.107
   2 S-Adenosyl-L-methionine + 2 H+ + Uroporphyrin III ⇌ 2 S-Adenosyl-homocysteine + Sirohydrochlorin  (cytosol)

178. S-adenosyl-L-methionine:cobalt-factor-II C20-methyltransferase (rxn04046), EC 2.1.1.151
   S-Adenosyl-L-methionine + Cobalt-precorrin 2 ⇌ S-Adenosyl-homocysteine + H+ + Cobalt-precorrin 3  (cytosol)

179. precorrin-6Y C5,15-methyltransferase (decarboxylating) (rxn04051), EC 2.1.1.132
   2 S-Adenosyl-L-methionine + Cobalt-precorrin 6B ⇌ CO2 + 2 S-Adenosyl-homocysteine + H+ + Cobalt-precorrin 8  (cytosol)

180. uroporphyrinogen methyltransferase (rxn09557), EC 2.1.1.107
   2 S-Adenosyl-L-methionine + UroporphyrinogenIII ⇌ 2 S-Adenosyl-homocysteine + 4 H+ + Sirohydrochlorin  (cytosol)

181. sirohydrochlorin ferrochelatase (rxn12221)
   Fe2+ + Sirohydrochlorin ⇌ 2 H+ + Siroheme  (cytosol)

182. Lysophospholipase L1 (2-acylglycerophosphotidate, n-C16:1) (periplasm) (rxn08800), EC 3.1.1.5
   H2O + 1-hexadec-9-enoyl-sn-glycerol 3-phosphate → H+ + Glycerol-3-phosphate + hexadecenoate  (cytosol)

183. glycerol-3-phosphate acyltransferase (C18:0) (rxn08551), EC 2.3.1.15
   Glycerol-3-phosphate + Octadecanoyl-ACP → ACP + 1-octadecanoyl-sn-glycerol 3-phosphate  (cytosol)

184. 1-octadecanoyl-sn-glycerol 3-phosphate O-acyltransferase (n-C18:0) (rxn08088), EC 2.3.1.51
   Octadecanoyl-ACP + 1-octadecanoyl-sn-glycerol 3-phosphate → ACP + 1,2-dioctadecanoyl-sn-glycerol 3-phosphate  (cytosol)

185. Lysophospholipase L1 (2-acylglycerophosphotidate, n-C18:0) (periplasm) (rxn08801), EC 3.1.1.5
   H2O + 1-octadecanoyl-sn-glycerol 3-phosphate → H+ + Glycerol-3-phosphate + ocdca  (cytosol)

186. palmitoyl-glycerol-3-phosphate O-acyltransferase (rxn10202), EC 2.3.1.15
   Glycerol-3-phosphate + Palmitoyl-CoA → CoA + 1-hexadecanoyl-sn-glycerol 3-phosphate  (cytosol)

187. palmitoyl-1-acylglycerol-3-phosphate O-acyltransferase (rxn10211), EC 2.3.1.51
   Palmitoyl-CoA + 1-hexadecanoyl-sn-glycerol 3-phosphate → CoA + 1,2-dihexadecanoyl-sn-glycerol 3-phosphate  (cytosol)

188. myristoyl-glycerol-3-phosphate O-acyltransferase (rxn10203), EC 2.3.1.15
   Glycerol-3-phosphate + Myristoyl-CoA → CoA + 1-tetradecanoyl-sn-glycerol 3-phosphate  (cytosol)

189. myristoyl-1-acylglycerol-3-phosphate O-acyltransferase (rxn10212), EC 2.3.1.51
   Myristoyl-CoA + 1-tetradecanoyl-sn-glycerol 3-phosphate → CoA + 1,2-ditetradecanoyl-sn-glycerol 3-phosphate  (cytosol)

190. fatty-acid-CoA ligase (dodecanoate transport via vectoral Co-A coupling) (rxn08449), EC 6.2.1.3
   ATP + CoA + H+ + ddca → PPi + AMP + Lauroyl-CoA  (cytosol)

191. Lysophospholipase L1 (2-acylglycerophosphotidate, n-C14:1) (periplasm) (rxn08798), EC 3.1.1.5
   H2O + 1-tetradec-7-enoyl-sn-glycerol 3-phosphate → H+ + Glycerol-3-phosphate + tetradecenoate  (cytosol)

192. fatty-acid-CoA ligase (tetradecenoate transport via vectoral Co-A coupling) (rxn08451), EC 6.2.1.3
   ATP + CoA + H+ + tetradecenoate → PPi + AMP + Tetradecenoyl-CoA  (cytosol)

193. CDP-diacylglycerol synthetase (n-C18:1) (rxn08312), EC 2.7.7.41
   CTP + 1,2-dioctadec-11-enoyl-sn-glycerol 3-phosphate ⇌ PPi + CDP-1,2-dioctadec-11-enoylglycerol  (cytosol)

194. CDP-Diacylglycerol pyrophostatase (n-C18:1) (rxn08205), EC 3.6.1.26
   H2O + CDP-1,2-dioctadec-11-enoylglycerol → CMP + 1,2-dioctadec-11-enoyl-sn-glycerol 3-phosphate  (cytosol)

195. Phosphatidylserine syntase (n-C18:1) (rxn09211), EC 2.7.8.8
   L-Serine + CDP-1,2-dioctadec-11-enoylglycerol → CMP + H+ + phosphatidylserine dioctadec-11-enoyl  (cytosol)

196. Phosphatidylserine decarboxylase (n-C18:1) (rxn09203), EC 4.1.1.65
   2 H+ + phosphatidylserine dioctadec-11-enoyl ⇌ CO2 + phosphatidylethanolamine dioctadec-11-enoyl  (cytosol)

197. cyclopropane fatty acid synthase (Phosphatidylethanolamine, n-C18:0) (rxn08208), EC 2.1.1.79
   2 S-Adenosyl-L-methionine + phosphatidylethanolamine dioctadec-11-enoyl → 2 S-Adenosyl-homocysteine + 3 H+ + cyclopropane phosphatidylethanolamine dioctadec-11,12-cyclo-anoyl  (cytosol)

198. Phosphatidylserine syntase (n-C14:1) (rxn09207), EC 2.7.8.8
   L-Serine + CDP-1,2-ditetradec-7-enoylglycerol → CMP + H+ + phosphatidylserine ditetradec-7-enoyl  (cytosol)

199. Phosphatidylserine decarboxylase (n-C14:1) (rxn09199), EC 4.1.1.65
   2 H+ + phosphatidylserine ditetradec-7-enoyl ⇌ CO2 + phosphatidylethanolamine ditetradec-7-enoyl  (cytosol)

200. ribonucleoside-triphosphate reductase (CTP) (flavodoxin) (rxn09237)
   CTP + flavodoxin (reduced) ⇌ H2O + dCTP + flavodoxin (oxidized)  (cytosol)

201. flavodoxin reductase (NADPH) (rxn08519), EC 1.18.1.2
   NADPH + H+ + flavodoxin (oxidized) ⇌ NADP + flavodoxin (reduced)  (cytosol)

202. ribonucleoside-triphosphate reductase (ATP) (flavodoxin) (rxn09235)
   ATP + flavodoxin (reduced) ⇌ H2O + dATP + flavodoxin (oxidized)  (cytosol)

203. rxn90003, EC 2.7.2.3
   H+ + dATP + 3-Phosphoglycerate ⇌ dADP + 1,3-Bisphospho-D-glycerate  (cytosol)

204. rxn90002, EC 2.7.2.3
   H+ + 3-Phosphoglycerate + dGTP ⇌ 1,3-Bisphospho-D-glycerate + dGDP  (cytosol)

205. mevalonate kinase (ctp) (rxn09616), EC 2.7.1.36
   CTP + Mevalonic acid → CDP + 5-phosphomevalonate  (cytosol)

206. phosphopantothenate-cysteine ligase (rxn10003), EC 6.3.2.5
   CTP + L-Cysteine + 4-phosphopantothenate → Phosphate + H+ + CDP + (R)-4'-Phosphopantothenoyl-L-cysteine  (cytosol)

207. (S)-2-Aceto-2-hydroxybutanoate pyruvate-lyase (carboxylating) (rxn03194), EC 2.2.1.6
   2-Oxobutyrate + 2-Hydroxyethyl-ThPP → TPP + 2-Aceto-2-hydroxybutanoate  (cytosol)

208. D-xylulose-5-phosphate:thiamin diphosphate (rxn04676), EC 2.2.1.1, 2.2.1.3
   TPP + D-Xylulose5-phosphate ⇌ Glyceraldehyde3-phosphate + 2-(1,2-Dihydroxyethyl)-TPP  (cytosol)

209. D-Sedoheptulose-7-phosphate:thiamin diphosphate (rxn04678), EC 2.2.1.1
   TPP + Sedoheptulose7-phosphate ⇌ ribose-5-phosphate + 2-(1,2-Dihydroxyethyl)-TPP  (cytosol)

210. thiamin diphosphatase, extracellular (rxn09632), EC 3.1.3.2
   2 H2O + TPP → 2 Phosphate + 2 H+ + Thiamin  (cytosol)

211. Taurodeoxycholate amidohydrolase (rxn03095), EC 3.5.1.24
   H2O + Taurodeoxycholate ⇌ Taurine + Deoxycholate  (cytosol)

212. D-Mannose-6-phosphate ketol-isomerase (rxn00559), EC 5.3.1.8
   D-mannose-6-phosphate ⇌ D-fructose-6-phosphate  (cytosol)

213. Pyrophosphate:D-fructose-6-phosphate 1-phosphotransferase (rxn00551), EC 2.7.1.90
   PPi + D-fructose-6-phosphate → Phosphate + H+ + D-fructose-1,6-bisphosphate  (cytosol)

214. D-Glucose-6-phosphate ketol-isomerase (rxn00558), EC 5.3.1.9
   D-glucose-6-phosphate ⇌ D-fructose-6-phosphate  (cytosol)

215. trans-1,2-dihydrobenzene-1,2-diol:NADP+ oxidoreductase (rxn00585), EC 1.3.1.20
   NADP + trans-1,2-Dihydrobenzene-1,2-diol → NADPH + H+ + Catechol  (cytosol)

216. 6-Phospho-beta-D-glucosyl-(1,4)-D-gluxose glucohydrolase (rxn00608), EC 3.2.1.86
   H2O + cellobiose 6-phoshate → D-Glucose + D-glucose-6-phosphate  (cytosol)

217. xylose isomerase (rxn00223), EC 5.3.1.5
   D-Glucose ⇌ D-Fructose  (cytosol)

218. ATP:D-fructose 6-phosphotransferase (rxn00547), EC 2.7.1.1, 2.7.1.4
   ATP + D-Fructose → ADP + D-fructose-6-phosphate  (cytosol)

219. Amylomaltase (maltohexaose) (rxn08129), EC 2.4.1.25
   Maltose + Maltohexaose ⇌ D-Glucose + Maltoheptaose  (cytosol)

220. Glucokinase (rxn09502), EC 2.7.1.2
   ATP + D-Glucose → ADP + beta-D-Glucose 6-phosphate  (cytosol)

221. beta-glucosidase (methyl-alpha-D-glucoside) (rxn09978), EC 3.2.1.21
   H2O + alpha-Methyl-D-glucoside ⇌ D-Glucose + Methanol  (cytosol)

222. beta-glucosidase (rxn09979), EC 3.2.1.21
   H2O + beta-Methylglucoside ⇌ D-Glucose + Methanol  (cytosol)

223. Hydorogen-peroxide:hydrogen-peroxide oxidoreductase (rxn00427), EC 1.11.1.6, 1.11.1.7
   H2O2 + Methanol → 2 H2O + Formaldehyde  (cytosol)

224. Protein-L-glutamate-O4-methyl-ester acylhydrolase (rxn06196), EC 3.1.1.61
   H2O + Protein glutamate methyl ester ⇌ H+ + Methanol + Protein glutamate  (cytosol)

225. S-Adenosyl-L-methionine:protein-L-glutamate O-methyltransferase (rxn06195), EC 2.1.1.80
   S-Adenosyl-L-methionine + Protein glutamate → S-Adenosyl-homocysteine + Protein glutamate methyl ester  (cytosol)

226. Glycerophosphodiester glycerophosphohydrolase (rxn00622), EC 3.1.4.46
   H2O + Glycerophosphodiester → Alcohol + Glycerol-3-phosphate  (cytosol)

227. thiol-containing-reductant:hydroperoxide oxidoreductase (rxn12013), EC 1.11.1.15
   H2O + Alcohol + R-S-S-R → 2 RSH + ROOH  (cytosol)

228. thiol-containing-reductant:hydroperoxide oxidoreductase (rxn07199), EC 1.11.1.15
   2 RSH + ROOH ⇌ H2O + ROH + R-S-S-R  (cytosol)

229. Glycerone phosphate phosphohydrolase (alkaline optimum) (rxn00743), EC 3.1.3.1
   H2O + Glycerone-phosphate → Phosphate + H+ + Glycerone  (cytosol)

230. Dethiobiotin:sulfur sulfurtransferase (rxn00796), EC 2.8.1.6
   2 S + Dethiobiotin → BIOT + H2S  (cytosol)

231. Biotin:apo-[acetyl-CoA:carbondioxide ligase (ADP-forming)] ligase (rxn06726), EC 6.3.4.15
   ATP + H+ + BIOT + Apo-[acetyl-CoA carboxylase] → PPi + AMP + Holo-[acetyl-CoA carboxylase]  (cytosol)

232. protein N6-(octanoyl)lysine:sulfur sulfurtransferase (rxn07581), EC 2.8.1.8
   2 S-Adenosyl-L-methionine + 2 H2S + Protein N6-(octanoyl)lysine → 2 L-Methionine + 2 5'-Deoxyadenosine + Protein N6-(lipoyl)lysine  (cytosol)

233. Formate acetyltransferase-glycine (rxn06768), EC 1.97.1.4
   S-Adenosyl-L-methionine + Dihydroflavodoxin + [Formate C-acetyltransferase]-glycine ⇌ L-Methionine + 5'-Deoxyadenosine + Flavodoxin semiquinone + [Formate C-acetyltransferase]-glycin-2-yl radical  (cytosol)

234. L-methionine:thioredoxin-disulfide S-oxidoreductase (rxn07437), EC 1.8.4.11, 1.8.4.13
   H2O + L-Methionine + trdox ⇌ trdrd + L-Methionine (S)-S-oxide  (cytosol)

235. cysteine synthase (Thiosulfate) (rxn05733), EC 4.2.99.8, 2.5.1.47, 2.5.1.49
   H2S2O3 + O-Acetyl-L-serine + trdrd → Acetate + Sulfite + L-Cysteine + trdox  (cytosol)

236. peptide-L-methionine:thioredoxin-disulfide S-oxidoreductase (rxn06595), EC 1.8.4.11
   H2O + trdox + Peptide-L-methionine ⇌ trdrd + Peptide-L-methionine (S)-S-oxide  (cytosol)

237. 2'-Deoxyribonucleoside diphosphate:oxidized-thioredoxin (rxn06641), EC 1.17.4.1
   trdrd + Ribonucleoside diphosphate → H2O + 2'-Deoxyribonucleoside diphosphate + trdox  (cytosol)

238. peptide-methionine:thioredoxin-disulfide S-oxidoreductase (rxn07438), EC 1.8.4.12
   H2O + trdox + Peptide-L-methionine ⇌ trdrd + Peptide-L-methionine (R)-S-oxide  (cytosol)

239. 2'-Deoxyribonucleoside triphosphate:oxydized-thioredoxin (rxn06648), EC 1.17.4.2
   Ribonucleoside triphosphate + trdrd → H2O + 2'-Deoxyribonucleoside triphosphate + trdox  (cytosol)

240. L-methionine:thioredoxin-disulfide S-oxidoreductase [L-methionine (rxn07439), EC 1.8.4.14
   H2O + L-Methionine + trdox ⇌ trdrd + L-Methionine (R)-S-oxide  (cytosol)

241. 2-Methylpropanoyl-CoA CoA-carbonylmutase (rxn00877), EC 5.4.99.13
   Isobutyryl-CoA ⇌ Butyryl-CoA  (cytosol)

242. sn-Glycero-3-phospho-1-inositol glycerophosphohydrolase (rxn00889), EC 3.1.4.44, 3.1.4.46
   H2O + sn-glycero-3-Phospho-1-inositol → Glycerol-3-phosphate + L-Inositol  (cytosol)

243. Phenol sulfate sulfohydrolase (rxn00925), EC 3.1.6.1
   H2O + Arylsulfate → Sulfate + H+ + Phenol  (cytosol)

244. Sulfate adenyltransferase (rxn09240), EC 2.7.7.4
   H2O + ATP + GTP + Sulfate → Phosphate + PPi + GDP + APS  (cytosol)

245. S-(5-deoxy-D-ribos-5-yl)-L-homocysteine homocysteine-lyase (rxn00955), EC 4.4.1.21
   H2O + S-Ribosylhomocysteine → D-Ribose + Homocysteine  (cytosol)

246. N-D-ribosylpurine ribohydrolase (rxn01683), EC 3.2.2.1
   H2O + Nebularine ⇌ D-Ribose + Purine  (cytosol)

247. Purine nucleoside:orthophosphate ribosyltransferase (rxn01684), EC 2.4.2.1
   Phosphate + H+ + Nebularine ⇌ Purine + Ribose 1-phosphate  (cytosol)

248. citrate hydro-lyase (rxn00973), EC 4.2.1.3
   Citrate ⇌ Isocitrate  (cytosol)

249. Cellobiose 2-epimerase (rxn01052), EC 5.1.3.11
   CELB ⇌ D-Glucosyl-D-mannose  (cytosol)

250. alpha-D-Glucosiduronate glucuronohydrolase (rxn01078), EC 3.2.1.139
   H2O + alpha-D-Glucuronoside → Alcohol + Glucuronate  (cytosol)

251. Bilirubin beta-diglucuronide glucuronosohydrolase (rxn11641), EC 1.-.-.-, 3.2.1.31
   2 H2O + 6 H+ + Bilirubin-bisglucuronoside + Donor ⇌ 2 Glucuronate + D-Urobilinogen + Oxidized donor  (cytosol)

252. Lactose 6-phosphate galactohydrolase (rxn01228), EC 3.2.1.23
   H2O + Lactose-6-phosphate → Phosphate + H+ + LACT  (cytosol)

253. Lactose galactohydrolase (rxn00816), EC 3.2.1.108, 3.2.1.23
   H2O + LACT → D-Glucose + Galactose  (cytosol)

254. D-Galactose:oxygen 6-oxidoreductase (rxn00815), EC 1.1.3.9
   O2 + Galactose → H2O2 + D-galacto-Hexodialdose  (cytosol)

255. aldose-1-epimerase (rxn08582), EC 5.1.3.3
   beta D-Galactose ⇌ Galactose  (cytosol)

256. butanoate:NAD+ delta2-oxidoreductase (rxn01237), EC 1.3.1.31
   NADH + H+ + 2-Butenoate → NAD + Butyrate  (cytosol)

257. Isomaltose 6-alpha-D-glucanohydrolase (rxn01259), EC 3.2.1.10
   H2O + Brachiose → 2 D-Glucose  (cytosol)

258. N-Acyl-O-acetylneuraminate O-acetylesterase (rxn01321), EC 3.1.1.53
   H2O + N-Acetyl-O-acetylneuraminate → Acetate + H+ + Neu5Ac  (cytosol)

259. N-Sulfo-D-glucosamine sulfohydrolase (rxn01441), EC 3.10.1.1
   H2O + N-Sulfo-D-glucosamine → Sulfate + GLUM  (cytosol)

260. Pyrimidine-5'-nucleotide phosphoribo(deoxyribo)hydrolase (rxn01562), EC 3.2.2.10
   H2O + Pyrimidine 5'-nucleotide → 3 H+ + ribose-5-phosphate + Pyrimidine  (cytosol)

261. Shikimate:NADP+ 5-oxidoreductase (rxn01741), EC 1.1.1.25
   NADPH + H+ + 5-Dehydroshikimate → NADP + Shikimate  (cytosol)

262. NG,NG-Dimethyl-L-arginine dimethylamidohydrolase (rxn01819), EC 3.5.3.18
   H2O + NG,NG-Dimethyl-L-arginine → Citrulline + (CH3)2NH  (cytosol)

263. 5alpha-cholestan-3-one:NADP+ delta7-oxidoreductase (rxn01901), EC 1.3.1.22
   NADPH + H+ + Cholestenone → NADP + 5alpha-Cholestan-3-one  (cytosol)

264. Hydorogen-peroxide:hydrogen-peroxide oxidoreductase (rxn01932), EC 1.11.1.6
   3 O2 + 2 3-Hydroxyanthranilate → 3 H2O2 + Cinnavalininate  (cytosol)

265. 2-Acyl-sn-glycero-3-phosphocholine acylhydrolase (rxn01982), EC 3.1.1.5
   H2O + 3-Lysolecithin → Carboxylic acid + H+ + Glycerophosphocholine  (cytosol)

266. D-O-Phosphoserine phosphohydrolase (rxn02046), EC 3.1.3.3
   H2O + D-O-Phosphoserine → Phosphate + H+ + D-Serine  (cytosol)

267. dTDPglucose 4-epimerase (rxn02138), EC 5.1.3.2
   dTDPglucose ⇌ dTDP-galactose  (cytosol)

268. 2-Acetolactate methylmutase (rxn02187), EC 5.4.99.3, 1.1.1.86
   2-Oxo-3-hydroxyisovalerate → ALCTT  (cytosol)

269. 3'-Ribonucleotide phosphohydrolase (rxn02195), EC 3.1.3.6
   H2O + 3'-Ribonucleotide → Phosphate + H+ + Ribonucleoside  (cytosol)

270. Nucleoside-2',3'-cyclic-phosphate 3'-nucleotidohydrolase (rxn02454), EC 3.1.4.16
   H2O + 2',3'-Cyclic nucleotide → Nucleoside 3'-phosphate  (cytosol)

271. Hydrogen selenide:NADP+ oxidoreductase (rxn02570), EC 1.8.1.2
   4 NADPH + 2 H+ + Selenite → 3 H2O + 4 NADP + Selenide  (cytosol)

272. Galactosylglycerol galactohydrolase (rxn02581), EC 3.2.1.23
   H2O + Galactosylglycerol → Glycerol + Galactose  (cytosol)

273. (S,S)-Butane-2,3-diol:NAD+ oxidoreductase (rxn02632), EC 1.1.1.76
   NAD + (S,S)-2,3-Butanediol ⇌ NADH + H+ + (S)-Acetoin  (cytosol)

274. Digalactosylceramide galactohydrolase (rxn02822), EC 3.2.1.22
   H2O + Digalactosylceramide → Galactose + Cerebroside  (cytosol)

275. L-Glutaminyl-peptide gamma-gluramyltransferase (cyclizing) (rxn02849), EC 2.3.2.5
   H+ + L-Glutaminyl-peptide → NH3 + 5-Oxoprolyl-peptide  (cytosol)

276. N-Acetylmuramoyl-Ala amidohydrolase (rxn02875), EC 3.5.1.28
   H2O + N-Acetylmuramoyl-Ala ⇌ L-Alanine + N-Acetyl-D-muramoate  (cytosol)

277. N-Acetylmuramoyl-Ala amidohydrolase (rxn14346), EC 3.5.1.28
   H2O + N-Acetylmuramoyl-Ala ⇌ L-Alanine + N-Acetylmuramate  (cytosol)

278. Trihexosylceramide N-acetylhexosaminohydrolase (rxn02922), EC 3.2.1.52
   H2O + Globoside → N-Acetyl-D-chondrosamine + Trihexosylceramide  (cytosol)

279. 3-Phospho-D-erythronate hydro-lyase (rxn02936), EC 4.2.1.11
   3-Phospho-D-erythronate ⇌ H2O + Phosphoenol-4-deoxy-3-tetrulosonate  (cytosol)

280. (S)-4-Amino-5-oxopentanoate:NADP+ 5-oxidoreductase (rxn02990), EC 1.2.1.41
   NADP + Phosphate + L-Glutamate1-semialdehyde ⇌ NADPH + L-Glutamyl 1-phosphate  (cytosol)

281. Androstan-3alpha,17beta-diol:NAD+ oxidoreductase (rxn03008), EC 1.1.1.53
   NADH + H+ + Androstanolone → NAD + Androstan-3alpha,17beta-diol  (cytosol)

282. Glycoprotein-N-acetyl-D-glucosaminyl-phospho-D-mannose (rxn03036), EC 3.1.4.45
   H2O + Glycoprotein N-acetyl-D-glucosaminyl-phospho-D-mannose → N-Acetyl-D-glucosamine + Glycoprotein phospho-D-mannose  (cytosol)

283. beta-D-Galactopyranosyl-(13)-N-acetyl-D-hexosamine:phosphate (rxn03634), EC 2.4.1.211
   Phosphate + H+ + Lacto-N-biose ⇌ N-Acetyl-D-glucosamine + D-Galactose 1-phosphate  (cytosol)

284. ATP:N-acetyl-D-glucosamine 1-phosphotransferase (rxn13990), EC 2.7.1.162
   ATP + N-Acetyl-D-glucosamine ⇌ ADP + N-Acetyl-D-glucosamine1-phosphate  (cytosol)

285. N-acetyl-D-glucosamine 1-phosphatase (periplasm) (rxn08038), EC 3.1.3.10
   H2O + N-Acetyl-D-glucosamine1-phosphate → Phosphate + H+ + N-Acetyl-D-glucosamine  (cytosol)

286. D-galactose 1-phosphatase (rxn08571), EC 3.1.3.10
   H2O + D-Galactose 1-phosphate → Phosphate + H+ + Galactose  (cytosol)

287. 1-(1-Alkenyl)-sn-glycero-3-phosphocholine acylhydrolase (rxn03102), EC 3.1.1.5
   H2O + 1-Alkenylglycerophosphocholine → H+ + Glycerophosphocholine + Alkenate  (cytosol)

288. 3alpha,7alpha-Dihydroxy-5beta-cholestanate:CoA ligase (AMP-forming) (rxn03107), EC 6.2.1.7, 6.2.1.28
   ATP + CoA + H+ + 3alpha,7alpha-Dihydroxy-5beta-cholestanate → PPi + AMP + 3alpha,7alpha-Dihydroxy-5beta-cholestanoyl-CoA  (cytosol)

289. UDPgalactose:beta-D-galactosyl-1,4-N-acetyl-D-glucosamine (rxn03123), EC 2.4.1.87
   UDP-galactose + N-Acetyllactosamine ⇌ UDP + alpha-D-Galactosyl-1,3-beta-D-galactosyl-1,4-N-acetyl-D-glucosamine  (cytosol)

290. 3alpha,7alpha,12alpha-Trihydroxy-5beta-cholestanate:CoA ligase (rxn03145), EC 6.2.1.7
   ATP + CoA + H+ + 3alpha,7alpha,12alpha-Trihydroxy-5beta-cholestanate → PPi + AMP + 3alpha,7alpha,12alpha-Trihydroxy-5beta-cholestanoyl-CoA  (cytosol)

291. UDPgalactose:beta-D-galactosyl-beta-1,4-N-acetyl-D-glucosaminyl- (rxn03158), EC 2.4.1.87
   UDP-galactose + beta-D-Galactosyl-beta-1,4-N-acetyl-D-glucosaminylglycopeptide ⇌ UDP + alpha-D-Galactosyl-1,3-D-galactosylbeta-1,4-N-acetyglucosaminyl- glycopeptide  (cytosol)

292. ATP:L-methione S-adenosyltransferase (rxn03264), EC 2.5.1.6
   H2O + ATP + Selenomethionine ⇌ Phosphate + PPi + Se-Adenosylselenomethionine  (cytosol)

293. dTDP-6-deoxy-L-mannose:NADP+ 4-oxidoreductase (rxn03269), EC 1.1.1.133
   NADPH + H+ + GDP-4-oxo-L-rhamnose → NADP + GDP-L-rhamnose  (cytosol)

294. rxn03282, EC 1.1.1.1
   NAD + 5beta-Cholestane-3alpha,7alpha,26-triol ⇌ NADH + H+ + 3alpha,7alpha-Dihydroxy-5beta-cholestan-26-al  (cytosol)

295. ATP:adenylylsulfate 3'-phosphotransferase (rxn03372), EC 2.7.1.25
   ATP + Adenylylselenate ⇌ ADP + H+ + 3'-Phosphoadenylylselenate  (cytosol)

296. Bilirubin beta-diglucuronide glucuronosohydrolase (rxn03387), EC 3.2.1.31
   2 H2O + 4 H+ + Bilirubin-bisglucuronoside → 2 Glucuronate + D-Urobilinogen  (cytosol)

297. Undecaprenyl-diphospho-N-acetylmuramoyl-(N-acetylglucosamine)- (rxn03409), EC 6.3.1.2
   ATP + NH3 + Undecaprenyl-diphospho-N-acetylmuramoyl--N-acetylglucosamine-L-ala-D-glu-meso-2-6-diaminopimeloyl-D-ala-D-ala → ADP + Phosphate + H+ + Undecaprenyl-diphospho-N-acetylmuramoyl-(N-acetylglucosamine)-L-alanyl-D-glutaminyl-meso-2,6-diaminopimeloyl-D-alanyl-D-alanine  (cytosol)

298. Gal-beta1->3GalNAc-beta1->4Gal-beta1->4Glc-beta1->1'Cer (rxn03462), EC 3.2.1.23
   H2O + GA1 → Galactose + GA2  (cytosol)

299. beta-D-Galactosyl-1,4-beta-D-glucosylceramide (rxn02495), EC 3.2.1.52
   H2O + GA2 → N-Acetyl-D-chondrosamine + LacCer  (cytosol)

300. Acylneuraminyl hydrolase (rxn03465), EC 3.2.1.18
   H2O + GQ1 → Neu5Ac + GT1b  (cytosol)

301. rxn03467, EC 3.2.1.18
   H2O + GT1b → Neu5Ac + GD1b  (cytosol)

302. rxn03548, EC 1.1.1.1
   trans-3-Chloro-2-propene-1-ol → 2 H+ + 3-Chloroallyl aldehyde  (cytosol)

303. rxn03549, EC 1.1.1.1
   cis-3-Chloro-2-propene-1-ol → 2 H+ + 3-Chloroallyl aldehyde  (cytosol)

304. trans-hexaprenyltranstransferase (rxn03891), EC 2.5.1.30
   Isopentenyldiphosphate + all-trans-Hexaprenyl diphosphate → PPi + all-trans-Heptaprenyl diphosphate  (cytosol)

305. rxn12008, EC 2.5.1.-
   Isopentenyldiphosphate + all-trans-Heptaprenyl diphosphate → PPi + Farnesylfarnesylgeraniol  (cytosol)

306. (E)-octaprenyl-diphosphate:isopentenyl-diphosphate (rxn05028), EC 2.5.1.11
   Isopentenyldiphosphate + Farnesylfarnesylgeraniol → PPi + Solanesyl diphosphate  (cytosol)

307. (E)-nonaprenyl-diphosphate:isopentenyl-diphosphatenonaprenyltranstransferase (rxn14012), EC 2.5.1.-
   Isopentenyldiphosphate + Solanesyl diphosphate → PPi + all trans Decaprenyl diphosphate  (cytosol)

308. di-trans,poly-cis-decaprenyl-diphosphate:isopentenyl-diphosphate (rxn05030), EC 2.5.1.31
   Isopentenyldiphosphate + all trans Decaprenyl diphosphate → PPi + Bactoprenyl diphosphate  (cytosol)

309. murein polymerizing transglycosylase 2 (three linked units) (rxn08958)
   Undecaprenyl-diphospho-N-acetylmuramoyl--N-acetylglucosamine-L-ala-D-glu-meso-2-6-diaminopimeloyl-D-ala-D-ala + two linked disacharide pentapeptide murein units (uncrosslinked, middle of chain) ⇌ Bactoprenyl diphosphate + three linked disacharide pentapeptide murein units (uncrosslinked, middle of chain)  (cytosol)

310. murein crosslinking transpeptidase 1A:(A2pm->D-ala) (periplasm) (rxn08889)
   three linked disacharide pentapeptide murein units (uncrosslinked, middle of chain) ⇌ 2 D-Alanine + three disacharide linked murein units (pentapeptide crosslinked tetrapeptide (A2pm->D-ala) tetrapeptide corsslinked tetrapeptide (A2pm->D-ala)) (middle of chain)  (cytosol)

311. murein D,D-carboxypeptidase (murein5px4p) (periplasm) (rxn08890), EC 3.4.16.4
   H2O + two disacharide linked murein units, pentapeptide crosslinked tetrapeptide (A2pm->D-ala) (middle of chain) ⇌ D-Alanine + two disacharide linked murein units, tetrapeptide corsslinked tetrapeptide (A2pm->D-ala) (middle of chain)  (cytosol)

312. murein D,D-carboxypeptidase (murein5px4px4p) (periplasm) (rxn08891), EC 3.4.16.4
   H2O + three disacharide linked murein units (pentapeptide crosslinked tetrapeptide (A2pm->D-ala) tetrapeptide corsslinked tetrapeptide (A2pm->D-ala)) (middle of chain) ⇌ D-Alanine + three disacharide linked murein units (tetrapeptide crosslinked tetrapeptide (A2pm->D-ala) & tetrapeptide corsslinked tetrapeptide (A2pm->D-ala)) (middle of chain)  (cytosol)

313. murein D,D-carboxypeptidase (murein5p5p) (periplasm) (rxn08892), EC 3.4.16.4
   H2O + two linked disacharide pentapeptide murein units (uncrosslinked, middle of chain) ⇌ D-Alanine + two linked disacharide pentapeptide and tetrapeptide murein units (uncrosslinked, middle of chain)  (cytosol)

314. murein D,D-carboxypeptidase (murein5p4p) (periplasm) (rxn08893), EC 3.4.16.4
   H2O + two linked disacharide pentapeptide and tetrapeptide murein units (uncrosslinked, middle of chain) ⇌ D-Alanine + two linked disacharide tetrapeptide murein units (uncrosslinked, middle of chain)  (cytosol)

315. murein D,D-carboxypeptidase (murein5p3p) (periplasm) (rxn08894), EC 3.4.16.4
   H2O + two linked disacharide pentapeptide and tripeptide murein units (uncrosslinked, middle of chain) ⇌ D-Alanine + two linked disacharide tetrapeptide and tripeptide murein units (uncrosslinked, middle of chain)  (cytosol)

316. murein L,D-carboxypeptidase (murein4p4p) (periplasm) (rxn08927), EC 3.4.17.13
   H2O + two linked disacharide tetrapeptide murein units (uncrosslinked, middle of chain) ⇌ D-Alanine + two linked disacharide tetrapeptide and tripeptide murein units (uncrosslinked, middle of chain)  (cytosol)

317. murein L,D-carboxypeptidase (murein4p3p) (periplasm) (rxn08929), EC 3.4.17.13
   H2O + two linked disacharide tetrapeptide and tripeptide murein units (uncrosslinked, middle of chain) ⇌ D-Alanine + two linked disacharide tripeptide murein units (uncrosslinked, middle of chain)  (cytosol)

318. murein D,D-endopeptidase (murein5px4p) (periplasm) (rxn08897)
   H2O + two disacharide linked murein units, pentapeptide crosslinked tetrapeptide (A2pm->D-ala) (middle of chain) ⇌ two linked disacharide pentapeptide and tetrapeptide murein units (uncrosslinked, middle of chain)  (cytosol)

319. L-serine:NADP+ 3-oxidoreductase (rxn04137), EC 1.1.1.276
   NADPH + H+ + 2-Aminomalonate semialdehyde → NADP + L-Serine  (cytosol)

320. Phosphatidylserine syntase (Ecoli) (rxn10111), EC 2.7.8.8
   L-Serine + CDP-diacylglycerol → CMP + phosphatidylserine (Ecoli)  (cytosol)

321. Phosphatidylserine decarboxylase (Ecoli) (rxn10110), EC 4.1.1.65
   H+ + phosphatidylserine (Ecoli) → CO2 + Phosphatidylethanolamine (Ecoli)  (cytosol)

322. rxn04286
   dTDP-4-oxo-6-deoxy-D-glucose ⇌ dTDP-3-oxo-6-deoxy-D-glucose  (cytosol)

323. rxn04866, EC 1.1.1.271
   NADPH + H+ + GDP-4-keto-6-L-deoxygalactose → NADP + GDP-L-fucose  (cytosol)

324. GDP-L-fucose:beta-D-galactosyl-R 2-fucosyltransferase (rxn06581), EC 2.4.1.69
   GDP-L-fucose + beta-D-Galactosyl-R ⇌ GDP + alpha-L-Fucosyl-1,2-beta-D-galactosyl-R  (cytosol)

325. L-iditol:NAD+ 2-oxidoreductase (rxn04943), EC 1.1.1.14
   NADH + H+ + L-Sorbose → NAD + L-Iditol  (cytosol)

326. CoA:NADP+ oxidoreductase (rxn04960), EC 1.8.1.14
   NADPH + H+ + CoA-disulfide → NADP + 2 CoA  (cytosol)

327. 5'-ribonucleotide phosphohydrolase (rxn05050), EC 3.1.3.5
   H2O + 5'-Ribonucleotide → Phosphate + H+ + Ribonucleoside  (cytosol)

328. Chloride:hydrogen-peroxide oxidoreductase (rxn05762), EC 1.11.1.10
   H2O2 + 2 Cl- + 2 RH ⇌ 2 H2O + 2 RCl  (cytosol)

329. Dinucleotide nucleotidohydrolase (rxn05763), EC 3.6.1.9
   H2O + Dinucleotide → 2 Mononucleotide  (cytosol)

330. rxn05778, EC 1.4.1.1, 1.4.1.2, 1.4.1.3, 1.4.1.4, 1.4.1.5, 1.4.1.7, 1.4.1.8, 1.4.1.9, 1.4.1.10, 1.4.1.12, 1.4.1.15, 1.4.1.19, 1.4.1.20
   NADH + NH3 + 2-Oxo acid → H2O + NAD + alpha-Amino acid  (cytosol)

331. rxn05779, EC 1.4.1.1, 1.4.1.2, 1.4.1.3, 1.4.1.4, 1.4.1.5, 1.4.1.7, 1.4.1.8, 1.4.1.9, 1.4.1.10, 1.4.1.12, 1.4.1.15, 1.4.1.19, 1.4.1.20
   NADPH + NH3 + 2-Oxo acid → H2O + NADP + alpha-Amino acid  (cytosol)

332. 3-Acylpyruvate acylhydrolase (rxn05856), EC 3.7.1.5
   H2O + 3-Acylpyruvate → Pyruvate + Carboxylic acid + H+  (cytosol)

333. Secondary_alcohol:NAD+ oxidoreductase (rxn05872), EC 1.1.1.1
   NADH + H+ + Ketone → NAD + Secondary alcohol  (cytosol)

334. Orthophosphoric-monoester phosphohydrolase (alkaline optimum) (rxn05874), EC 3.1.3.1, 3.1.3.2
   H2O + Phosphate monoester → Phosphate + Alcohol + H+  (cytosol)

335. Dethiobiotin:sulfur sulfurtransferase (rxn05927), EC 2.8.1.6
   2 S-Adenosyl-L-methionine + S + Dethiobiotin → 2 L-Methionine + BIOT + 2 5'-Deoxyadenosine  (cytosol)

336. L-Histidinal:NAD+ oxidoreductase (rxn05934), EC 1.1.1.23
   2 NADH + H+ + L-Histidine → H2O + 2 NAD + L-Histidinal  (cytosol)

337. 2-Lysophosphatidylcholine acylhydrolase (rxn05962), EC 3.1.1.5
   2 H2O + Lecithin → 2 Carboxylic acid + 2 H+ + Glycerophosphocholine  (cytosol)

338. 2,3-Dimethylmalate pyruvate-lyase (rxn05988), EC 4.1.3.32
   (2R,3S)-2,3-Dimethylmalate → Pyruvate + Propionate  (cytosol)

339. triacylglycerol acylhydrolase (rxn05990), EC 3.1.1.3, 3.1.1.34, 3.1.1.79
   H2O + Triglyceride → Carboxylic acid + H+ + 1,2-Diacyl-sn-glycerol  (cytosol)

340. 1,2-Diacyl-sn-glycerol acylhydrolase (rxn06218), EC 3.1.1.3
   H2O + 1,2-Diacyl-sn-glycerol → Carboxylic acid + H+ + 2-Glyceride  (cytosol)

341. acyl-[acyl-carrier-protein]:NAD+ oxidoreductase (rxn05994), EC 1.3.1.9
   NADH + H+ + trans-2,3-Dehydroacyl-[acyl-carrier protein] → NAD + Acyl-[acyl-carrier protein]  (cytosol)

342. Acyl-[acyl-carrier protein]:NADP+ oxidoreductase (A-specific) (rxn05995), EC 1.3.1.10, 1.3.1.39
   NADPH + H+ + trans-2,3-Dehydroacyl-[acyl-carrier protein] → NADP + Acyl-[acyl-carrier protein]  (cytosol)

343. NADH:ubiquinone oxidoreductase (rxn06108), EC 1.6.5.3
   NADH + H+ + Q → NAD + QH2  (cytosol)

344. ATP:protein-L-histidine N(pi)-phosphotransferase (rxn06197), EC 2.7.13.1
   ADP + H+ + Protein N-pros-phosphohistidine → ATP + Protein histidine  (cytosol)

345. UDP-N-acetyl-D-glucosamine:phosphatidylinositol (rxn06209), EC 2.4.1.198
   UDP-N-acetylglucosamine + 1-Phosphatidyl-myo-inositol ⇌ UDP + N-Acetyl-D-glucosaminylphosphatidylinositol  (cytosol)

346. Hydorogen-peroxide:hydrogen-peroxide oxidoreductase (rxn06212), EC 1.11.1.6
   2 O2 + 2 3-Hydroxyanthranilate → 2 H2O2 + 2 H+ + Cinnavalininate  (cytosol)

347. UDPgalactose:beta-D-galactosyl-1,4-N-acetyl-D-glucosaminide (rxn06244), EC 2.4.1.87
   UDP-galactose + beta-D-Galactosyl-1,4-N-acetyl-D-glucosaminyl-R ⇌ UDP + alpha-D-Galactosyl-1,3-beta-D-galactosyl-1,4-N-acetyl-D- glucosaminyl-R  (cytosol)

348. rxn06285, EC 2.1.1.72
   S-Adenosyl-L-methionine + DNA adenine → S-Adenosyl-homocysteine + H+ + DNA 6-methylaminopurine  (cytosol)

349. tRNA-uridine uracilmutase (rxn06298), EC 5.4.99.12
   tRNA uridine → tRNA pseudouridine  (cytosol)

350. alpha-L-fucoside fucohydrolase (rxn06328), EC 3.2.1.51
   H2O + alpha-L-Fucoside → Alcohol + L-Fucose  (cytosol)

351. S-Adenosyl-L-methionine:unsaturated-phospholipid methyltransferase (rxn06373), EC 2.1.1.79
   S-Adenosyl-L-methionine + Phospholipid olefinic fatty acid → S-Adenosyl-homocysteine + H+ + Phospholipid cyclopropane fatty acid  (cytosol)

352. rxn06394, EC 3.2.1.18
   H2O + GM3 → Neu5Ac + LacCer  (cytosol)

353. Hydrogen selenide:NADP+ oxidoreductase (rxn06418), EC 1.8.1.2
   3 NADP + 9 H+ + Selenite → 3 H2O + 3 NADPH + Selenide  (cytosol)

354. tRNA-guanine:queuine tRNA-ribosyltransferase (rxn06485), EC 2.4.2.29
   Base Q + tRNA guanine → H+ + Guanine + tRNA queuine  (cytosol)

355. Monoamide of a dicarboxylic acid amidohydrolase (rxn06489), EC 3.5.1.3
   H2O + Monoamide of a dicarboxylic acid → NH3 + Dicarboxylate  (cytosol)

356. (S)-2-haloacid halidohydrolase (rxn06500), EC 3.8.1.2, 3.8.1.10
   H2O + (S)-2-Haloacid ⇌ 2 H+ + Halide + (R)-2-Hydroxyacid  (cytosol)

357. NADH:protein-disulfide oxidoreductase (rxn06525), EC 1.8.1.8
   NAD + Protein dithiol → NADH + H+ + Protein disulfide  (cytosol)

358. NADPH:protein-disulfide oxidoreductase (rxn06526), EC 1.8.1.8
   NADP + Protein dithiol ⇌ NADPH + H+ + Protein disulfide  (cytosol)

359. UDPglucose:poly(glycerol-phosphate) alpha-D-glucosyltransferase (rxn06565), EC 2.4.1.52
   UDP-glucose + (Glycerophosphate)n ⇌ UDP + alpha-D-Glucosylpoly(glycerol phosphate)  (cytosol)

360. S-(2-Hydroxyacyl)glutathione hydrolase (rxn06584), EC 3.1.2.6
   H2O + S-(2-Hydroxyacyl)glutathione → GSH + 2-Hydroxy carboxylate  (cytosol)

361. arsenate reductase (rxn08171), EC 1.20.4.1
   2 GSH + 2 H+ + Arsenate ⇌ H2O + Oxidized glutathione + Arsenite  (cytosol)

362. Aminoacyl-tRNA aminoacylhydrolase (rxn06624), EC 3.1.1.29
   H2O + N-Substituted aminoacyl-tRNA → H+ + tRNA + N-Substituted amino acid  (cytosol)

363. Digalactosyl-diacylglycerol galactohydrolase (rxn06701), EC 3.2.1.22
   H2O + DGDG → Galactose + MGDG  (cytosol)

364. rxn06760, EC 3.2.1.18
   H2O + GD1a → Neu5Ac + GM1  (cytosol)

365. D-Galactosyl-N-acetyl-D-galactosaminyl-(N-acetylneuraminyl)-D- (rxn06751), EC 3.2.1.23
   H2O + GM1 → Galactose + GM2  (cytosol)

366. rxn06752, EC 3.2.1.18
   H2O + GM2 → Neu5Ac + GA2  (cytosol)

367. Cyanoglycoside glucohydrolase (rxn06823), EC 3.2.1.21
   H2O + Cyanoglycoside → D-Glucose + Cyanohydrin  (cytosol)

368. rxn06889, EC 1.1.1.1
   cis-3-Chloro-2-propene-1-ol → 2 H+ + cis-3-Chloroallyl aldehyde  (cytosol)

369. Formyl-L-methionyl peptide amidohydrolase (rxn06947), EC 3.5.1.88
   H2O + Formyl-L-methionyl peptide ⇌ Formate + H+ + Methionyl peptide  (cytosol)